L-alanine degradation via transaminase pathway in Giardia lamblia ATCC 50803

Class: Amino-acid degradation. Proteins placed by automatic annotation (unreviewed entries).

Other members. Genes: GL50803_0016363 (A8BP13), GL50803_0012150 (A8BW60)
